# Propanoate metabolism - Rhizobium binae
KEGG pathway rbq00640
Organism: Rhizobium binae (Prokaryotes > Bacteria > Alphaproteobacteria > Rhizobium)
Genes are placed on KEGG's reference pathway by orthology. The organism may not use every step.
Class: Metabolism > Carbohydrate metabolism

## Propanoyl-CoA metabolism, propanoyl-CoA => succinyl-CoA (module M00741, complete in this genome)
1. Propanoyl-CoA => (S)-Methylmalonyl-CoA. ATP + Propanoyl-CoA + HCO3- <=> ADP + Orthophosphate + (S)-Methylmalonyl-CoA (R01859, EC 6.4.1.3). Catalysed by propionyl-CoA carboxylase alpha subunit: J2J99_11635; propionyl-CoA carboxylase beta subunit: J2J99_11660; acetyl-CoA/propionyl-CoA/long-chain acyl-CoA carboxylase, biotin carboxylase, biotin carboxyl carrier protein: J2J99_12505, J2J99_29520.
2. (S)-Methylmalonyl-CoA <=> (R)-Methylmalonyl-CoA. (R)-Methylmalonyl-CoA <=> (S)-Methylmalonyl-CoA (R02765, EC 5.1.99.1). Catalysed by methylmalonyl-CoA/ethylmalonyl-CoA epimerase: mce (J2J99_08300).
3. (R)-Methylmalonyl-CoA <=> Succinyl-CoA (R00833, EC 5.4.99.2). Catalysed by methylmalonyl-CoA mutase: scpA (J2J99_33290).

## Dimethylsulfoniopropionate (DMSP) degradation, cleavage pathway, DMSP => acetyl-CoA (module M00991, partly present)
1. S,S-Dimethyl-beta-propiothetin => Dimethyl sulfide + 3-Hydroxypropanoate. S,S-Dimethyl-beta-propiothetin + H2O <=> Dimethyl sulfide + 3-Hydroxypropanoate (R13452). Catalysed by DMSP lyase: J2J99_22355.
2. 3-Hydroxypropanoate => 3-Oxopropanoate. Reaction R13457. No gene is listed for this step.
3. 3-Oxopropanoate => Acetyl-CoA. 3-Oxopropanoate + CoA + NAD+ <=> Acetyl-CoA + CO2 + NADH + H+ (R00705, EC 1.2.1.18, 1.2.1.27). Catalysed by malonate-semialdehyde dehydrogenase (acetylating) / methylmalonate-semialdehyde dehydrogenase: J2J99_03915. Alternatively: 3-Oxopropanoate + CoA + NADP+ <=> Acetyl-CoA + CO2 + NADPH + H+ (R00706, EC 1.2.1.18). Catalysed by malonate-semialdehyde dehydrogenase (acetylating) / methylmalonate-semialdehyde dehydrogenase: J2J99_03915.

## Further reactions
Propanoyl-CoA <=> Propenoyl-CoA. Electron-transferring flavoprotein + Propanoyl-CoA <=> Reduced electron-transferring flavoprotein + Propenoyl-CoA (R04432, EC 1.3.8.1). Catalysed by butyryl-CoA dehydrogenase: J2J99_24675.
Propenoyl-CoA <=> 3-Hydroxypropionyl-CoA. 3-Hydroxypropionyl-CoA <=> Propenoyl-CoA + H2O (R03045, EC 4.2.1.17). Catalysed by enoyl-CoA hydratase: J2J99_01980; 3-hydroxyacyl-CoA dehydrogenase / enoyl-CoA hydratase / 3-hydroxybutyryl-CoA epimerase: J2J99_02935.
(Z)-But-2-ene-1,2,3-tricarboxylate <=> (2S,3R)-3-Hydroxybutane-1,2,3-tricarboxylate. (2S,3R)-3-Hydroxybutane-1,2,3-tricarboxylate <=> (Z)-But-2-ene-1,2,3-tricarboxylate + H2O (R04425, EC 4.2.1.99). Catalysed by aconitate hydratase A / 2-methylisocitrate dehydratase: acnA (J2J99_20980).
(2S,3R)-3-Hydroxybutane-1,2,3-tricarboxylate <=> Succinate. (2S,3R)-3-Hydroxybutane-1,2,3-tricarboxylate <=> Pyruvate + Succinate (R00409, EC 4.1.3.30). Catalysed by isocitrate/methylisocitrate lyase: aceA (J2J99_03765).
Propanoyl-CoA <=> Propionyladenylate. Propionyladenylate + CoA <=> AMP + Propanoyl-CoA (R00926, EC 6.2.1.1, 6.2.1.17). Catalysed by acetyl-CoA synthetase: J2J99_20000, acs (J2J99_21905); propionyl-CoA synthetase: J2J99_21915.
Propionyladenylate <=> Propanoate. ATP + Propanoate <=> Diphosphate + Propionyladenylate (R01354, EC 6.2.1.1, 6.2.1.17). Catalysed by acetyl-CoA synthetase: J2J99_20000, acs; propionyl-CoA synthetase: J2J99_21915.
Propanoyl phosphate <=> Propanoyl-CoA. Propanoyl-CoA + Orthophosphate <=> Propanoyl phosphate + CoA (R00921, EC 2.3.1.8). Catalysed by phosphate acetyltransferase: J2J99_13900.
Thiamin diphosphate + 2-Oxobutanoate => 2-(alpha-Hydroxypropyl)thiamine diphosphate. 2-Oxobutanoate + Thiamin diphosphate <=> 2-(alpha-Hydroxypropyl)thiamine diphosphate + CO2 (R10996, EC 1.2.4.4). Catalysed by 2-oxoisovalerate dehydrogenase E1 component subunit alpha: J2J99_24680; 2-oxoisovalerate dehydrogenase E1 component subunit beta: J2J99_24685; 2-oxoisovalerate dehydrogenase E1 component: J2J99_32085.
2-(alpha-Hydroxypropyl)thiamine diphosphate + Enzyme N6-(lipoyl)lysine <=> Enzyme N6-(S-propyldihydrolipoyl)lysine + Thiamin diphosphate (R10997, EC 1.2.4.4). Catalysed by 2-oxoisovalerate dehydrogenase E1 component subunit alpha: J2J99_24680; 2-oxoisovalerate dehydrogenase E1 component subunit beta: J2J99_24685; 2-oxoisovalerate dehydrogenase E1 component: J2J99_32085.
Enzyme N6-(S-propyldihydrolipoyl)lysine => Enzyme N6-(dihydrolipoyl)lysine + Propanoyl-CoA. Propanoyl-CoA + Enzyme N6-(dihydrolipoyl)lysine <=> CoA + Enzyme N6-(S-propyldihydrolipoyl)lysine (R10998, EC 2.3.1.168). Catalysed by 2-oxoisovalerate dehydrogenase E2 component (dihydrolipoyl transacylase): J2J99_24690.
Enzyme N6-(dihydrolipoyl)lysine => Enzyme N6-(lipoyl)lysine. Enzyme N6-(dihydrolipoyl)lysine + NAD+ <=> Enzyme N6-(lipoyl)lysine + NADH + H+ (R07618, EC 1.8.1.4). Catalysed by dihydrolipoyl dehydrogenase: lpdA (J2J99_10140), J2J99_20590, lpdA (J2J99_24695).
Propanoate <=> Propanoyl-CoA. Acetyl-CoA + Propanoate <=> Acetate + Propanoyl-CoA (R00928, EC 2.8.3.1). Catalysed by propionate CoA-transferase: J2J99_08825.
Propanoate <=> Propanoyl phosphate. ATP + Propanoate <=> ADP + Propanoyl phosphate (R01353, EC 2.7.2.1). Catalysed by acetate kinase: J2J99_13895, J2J99_17895, J2J99_17965.
3-Oxopropanoate <=> beta-Alanine. L-Alanine + 3-Oxopropanoate <=> Pyruvate + beta-Alanine (R00907, EC 2.6.1.18). Catalysed by beta-alanine--pyruvate transaminase: J2J99_16195, J2J99_23460.
beta-Alanine <=> 3-Oxopropanoate. beta-Alanine + 2-Oxoglutarate <=> 3-Oxopropanoate + L-Glutamate (R00908, EC 2.6.1.19). Catalysed by 4-aminobutyrate aminotransferase: J2J99_00485.
Acetyl-CoA => Malonyl-CoA. ATP + Acetyl-CoA + HCO3- <=> ADP + Orthophosphate + Malonyl-CoA (R00742, EC 6.4.1.2). Catalysed by acetyl-CoA carboxylase, biotin carboxylase subunit: accC (J2J99_09690), accC (J2J99_26740); acetyl-CoA carboxylase carboxyl transferase subunit alpha: J2J99_20290; acetyl-CoA carboxylase carboxyl transferase subunit beta: J2J99_00120; acetyl-CoA carboxylase biotin carboxyl carrier protein: J2J99_09695, J2J99_26745; acetyl-CoA/propionyl-CoA/long-chain acyl-CoA carboxylase, biotin carboxylase, biotin carboxyl carrier protein: J2J99_12505, J2J99_29520.
(S)-Methylmalonate semialdehyde => Propanoyl-CoA. (S)-Methylmalonate semialdehyde + CoA + NAD+ <=> Propanoyl-CoA + CO2 + NADH + H+ (R00935, EC 1.2.1.27). Catalysed by malonate-semialdehyde dehydrogenase (acetylating) / methylmalonate-semialdehyde dehydrogenase: J2J99_03915.
Succinate <=> Succinyl-CoA. ATP + Succinate + CoA <=> ADP + Orthophosphate + Succinyl-CoA (R00405, EC 6.2.1.5). Catalysed by succinyl-CoA synthetase alpha subunit: sucD (J2J99_20630); succinyl-CoA synthetase beta subunit: sucC (J2J99_20640).
Glycerone phosphate => Methylglyoxal. Glycerone phosphate <=> Methylglyoxal + Orthophosphate (R01016, EC 4.2.3.3). Catalysed by methylglyoxal synthase: J2J99_01080.
Methylglyoxal => Hydroxyacetone. Methylglyoxal + NADH + H+ <=> Hydroxyacetone + NAD+ (R10718, EC 1.1.1.-). Catalysed by methylglyoxal reductase: J2J99_33800.
(S)-Lactate <=> Lactoyl-CoA. Lactoyl-CoA + Propanoate <=> (S)-Lactate + Propanoyl-CoA (R01449, EC 2.8.3.1). Catalysed by propionate CoA-transferase: J2J99_08825.

## Modules complete in this genome
Propanoyl-CoA metabolism, propanoyl-CoA => succinyl-CoA (M00741)
